MapMan bin: Protein homeostasis > ubiquitin-proteasome system > ubiquitin-fold protein deconjugation > ubiquitin deconjugation > UBP deubiquitinase activities > deubiquitinase (UBP24)
Species: Marchantia polymorpha
Database: MapMan bin assignment (PLAZA 5.0)
Identifier: 19.2.3.1.1.9
Parent bin: Protein homeostasis > ubiquitin-proteasome system > ubiquitin-fold protein deconjugation > ubiquitin deconjugation > UBP deubiquitinase activities

Genes assigned to this bin (1):
- Mapoly0004s0306
